Pathway: Aminoacyl-tRNA biosynthesis - Zhouia spongiae
KEGG pathway zsp00970
Organism: Zhouia spongiae (Prokaryotes > Bacteria > Bacteroidota > Zhouia)
Genes are placed on KEGG's reference pathway by orthology. The organism may not use every step.
Class: Genetic Information Processing > Translation

[Reactions]
* L-Tyrosine => L-Tyrosyl-tRNA(Tyr). ATP + L-Tyrosine + tRNA(Tyr) <=> AMP + Diphosphate + L-Tyrosyl-tRNA(Tyr) (R02918, EC 6.1.1.1). Catalysed by tyrosyl-tRNA synthetase: tyrS (MQE36_07115).
* L-Alanine => L-Alanyl-tRNA. ATP + L-Alanine + tRNA(Ala) <=> AMP + Diphosphate + L-Alanyl-tRNA (R03038, EC 6.1.1.7). Catalysed by alanyl-tRNA synthetase: alaS (MQE36_07685).
* L-Arginine => L-Arginyl-tRNA(Arg). ATP + L-Arginine + tRNA(Arg) <=> AMP + Diphosphate + L-Arginyl-tRNA(Arg) (R03646, EC 6.1.1.19). Catalysed by arginyl-tRNA synthetase: argS (MQE36_08930).
* L-Asparagine => L-Asparaginyl-tRNA(Asn). ATP + L-Asparagine + tRNA(Asn) <=> AMP + Diphosphate + L-Asparaginyl-tRNA(Asn) (R03648, EC 6.1.1.22). Catalysed by asparaginyl-tRNA synthetase: asnS (MQE36_02875).
* L-Cysteine => L-Cysteinyl-tRNA(Cys). ATP + L-Cysteine + tRNA(Cys) <=> AMP + Diphosphate + L-Cysteinyl-tRNA(Cys) (R03650, EC 6.1.1.16). Catalysed by cysteinyl-tRNA synthetase: cysS (MQE36_01685).
* L-Glutamine => Glutaminyl-tRNA. ATP + L-Glutamine + tRNA(Gln) <=> AMP + Diphosphate + Glutaminyl-tRNA (R03652, EC 6.1.1.18). Catalysed by glutaminyl-tRNA synthetase: MQE36_05050.
* Glycine => Glycyl-tRNA(Gly). ATP + Glycine + tRNA(Gly) <=> AMP + Diphosphate + Glycyl-tRNA(Gly) (R03654, EC 6.1.1.14). Catalysed by glycyl-tRNA synthetase: MQE36_07075.
* L-Histidine => L-Histidyl-tRNA(His). ATP + L-Histidine + tRNA(His) <=> AMP + Diphosphate + L-Histidyl-tRNA(His) (R03655, EC 6.1.1.21). Catalysed by histidyl-tRNA synthetase: hisS (MQE36_15320).
* L-Isoleucine => L-Isoleucyl-tRNA(Ile). ATP + L-Isoleucine + tRNA(Ile) <=> AMP + Diphosphate + L-Isoleucyl-tRNA(Ile) (R03656, EC 6.1.1.5). Catalysed by isoleucyl-tRNA synthetase: ileS (MQE36_03750).
* L-Leucine => L-Leucyl-tRNA. ATP + L-Leucine + tRNA(Leu) <=> AMP + Diphosphate + L-Leucyl-tRNA (R03657, EC 6.1.1.4). Catalysed by leucyl-tRNA synthetase: leuS (MQE36_03915).
* L-Lysine => L-Lysyl-tRNA. ATP + L-Lysine + tRNA(Lys) <=> AMP + Diphosphate + L-Lysyl-tRNA (R03658, EC 6.1.1.6). Catalysed by lysyl-tRNA synthetase, class II: lysS (MQE36_07860).
* L-Methionine => L-Methionyl-tRNA. ATP + L-Methionine + tRNA(Met) <=> AMP + Diphosphate + L-Methionyl-tRNA (R03659, EC 6.1.1.10). Catalysed by methionyl-tRNA synthetase: metG (MQE36_07025).
* L-Methionyl-tRNA + 10-Formyltetrahydrofolate <=> Tetrahydrofolate + N-Formylmethionyl-tRNA (R03940, EC 2.1.2.9). Catalysed by methionyl-tRNA formyltransferase: fmt (MQE36_11875).
* L-Phenylalanine => L-Phenylalanyl-tRNA(Phe). ATP + L-Phenylalanine + tRNA(Phe) <=> AMP + Diphosphate + L-Phenylalanyl-tRNA(Phe) (R03660, EC 6.1.1.20). Catalysed by phenylalanyl-tRNA synthetase alpha chain: pheS (MQE36_06345); phenylalanyl-tRNA synthetase beta chain: pheT (MQE36_14000).
* L-Proline => L-Prolyl-tRNA(Pro). ATP + L-Proline + tRNA(Pro) <=> AMP + Diphosphate + L-Prolyl-tRNA(Pro) (R03661, EC 6.1.1.15). Catalysed by prolyl-tRNA synthetase: proS (MQE36_01665).
* L-Serine => L-Seryl-tRNA(Ser). ATP + L-Serine + tRNA(Ser) <=> AMP + Diphosphate + L-Seryl-tRNA(Ser) (R03662, EC 6.1.1.11). Catalysed by seryl-tRNA synthetase: serS (MQE36_04250).
* L-Threonine => L-Threonyl-tRNA(Thr). ATP + L-Threonine + tRNA(Thr) <=> AMP + Diphosphate + L-Threonyl-tRNA(Thr) (R03663, EC 6.1.1.3). Catalysed by threonyl-tRNA synthetase: thrS (MQE36_10400).
* L-Tryptophan => L-Tryptophanyl-tRNA(Trp). ATP + L-Tryptophan + tRNA(Trp) <=> AMP + Diphosphate + L-Tryptophanyl-tRNA(Trp) (R03664, EC 6.1.1.2). Catalysed by tryptophanyl-tRNA synthetase: trpS (MQE36_04810).
* L-Valine => L-Valyl-tRNA(Val). ATP + L-Valine + tRNA(Val) <=> AMP + Diphosphate + L-Valyl-tRNA(Val) (R03665, EC 6.1.1.9). Catalysed by valyl-tRNA synthetase: MQE36_01265.
* L-Aspartate => L-Aspartyl-tRNA(Asp). tRNA(Asp) + L-Aspartate + ATP <=> L-Aspartyl-tRNA(Asp) + Diphosphate + AMP (R05577, EC 6.1.1.12). Catalysed by aspartyl-tRNA synthetase: aspS (MQE36_03085).
* L-Glutamate => L-Glutamyl-tRNA(Glu). tRNA(Glu) + L-Glutamate + ATP <=> L-Glutamyl-tRNA(Glu) + Diphosphate + AMP (R05578, EC 6.1.1.17). Catalysed by glutamyl-tRNA synthetase: gltX (MQE36_05060).
* L-Serine => L-Seryl-tRNA(Sec). ATP + L-Serine + tRNA(Sec) <=> AMP + Diphosphate + L-Seryl-tRNA(Sec) (R08218, EC 6.1.1.11). Catalysed by seryl-tRNA synthetase: serS.

[Other genes on the map]
* MQE36_07930: tRNA-Ala [K14218]
* MQE36_10420: tRNA-Ala [K14218]
* MQE36_15275: tRNA-Ala [K14218]
* MQE36_06165: tRNA-Ala [K14218]
* MQE36_15995: tRNA-Arg [K14219]
* MQE36_06725: tRNA-Arg [K14219]
* MQE36_01480: tRNA-Arg [K14219]
* MQE36_01760: tRNA-Arg [K14219]
* MQE36_06770: tRNA-Asn [K14220]
* MQE36_06790: tRNA-Asn [K14220]
* MQE36_06865: tRNA-Asp [K14221]
* MQE36_06870: tRNA-Asp [K14221]
* MQE36_05020: tRNA-Cys [K14222]
* MQE36_02775: tRNA-Gln [K14223]
* MQE36_01655: tRNA-Glu [K14224]
* MQE36_01660: tRNA-Glu [K14224]
* MQE36_00995: tRNA-Gly [K14225]
* MQE36_09605: tRNA-Gly [K14225]
* MQE36_02455: tRNA-Gly [K14225]
* MQE36_12105: tRNA-His [K14226]
* MQE36_07925: tRNA-Ile [K14227]
* MQE36_10415: tRNA-Ile [K14227]
* MQE36_15280: tRNA-Ile [K14227]
* MQE36_04290: tRNA-Leu [K14228]
* MQE36_10030: tRNA-Leu [K14228]
* MQE36_02460: tRNA-Leu [K14228]
* MQE36_03440: tRNA-Leu [K14228]
* MQE36_10040: tRNA-Lys [K14229]
* MQE36_10035: tRNA-Lys [K14229]
* MQE36_05285: tRNA-Ile [K14230]
* MQE36_07620: tRNA-Met [K14230]
* MQE36_11850: tRNA-Met [K14230]
* MQE36_07320: tRNA-Phe [K14231]
* MQE36_04945: tRNA-Pro [K14232]
* MQE36_00185: tRNA-Pro [K14232]
* MQE36_16285: tRNA-Pro [K14232]
* MQE36_16290: tRNA-Ser [K14233]
* MQE36_02915: tRNA-Ser [K14233]
* MQE36_12175: tRNA-Ser [K14233]
* MQE36_00990: tRNA-Thr [K14234]
* MQE36_00875: tRNA-Thr [K14234]
* MQE36_01005: tRNA-Thr [K14234]
* MQE36_00980: tRNA-Trp [K14235]
* MQE36_01000: tRNA-Tyr [K14236]
* MQE36_13495: tRNA-Tyr [K14236]
* MQE36_08085: tRNA-Val [K14237]
* MQE36_08090: tRNA-Val [K14237]
